Ligases: forming nitrogen-metal bonds (EC 6.6) in the metabolic network rhea_PSEAE of Pseudomonas aeruginosa (strain ATCC 15692 / DSM 22644 / CIP 104116 / JCM 14847 / LMG 12228 / 1C / PRS 101 / PAO1)

- cobaltochelatase: ADP + Cob(II)yrinate diamide + 5 H(+) + phosphate <=> ATP + hydrogenobyrinate a,c-diamide + Co(2+) + H2O [generic compartment 1]. Genes: cobN. EC 6.6.1.2
